Organism: Oryza brachyantha
Source: MapMan bin assignment (PLAZA 5.0)

Genes assigned to this bin (1):
- OB03G29320

MapMan bin: Protein modification > glycosylation > N-linked glycosylation > oligosaccharyl transferase (OST) complex > component OST4
Identifier: 18.1.1.5.4
Parent bin: Protein modification > glycosylation > N-linked glycosylation > oligosaccharyl transferase (OST) complex
